Organism: Candidatus Competibacter denitrificans Run_A_D11. Proteins placed by automatic annotation (unreviewed entries).

Sub-pathway: 3-deoxy-D-manno-octulosonate from D-ribulose 5-phosphate
Step 2 of 3: 3-deoxy-8-phosphooctulonate synthase (EC 2.5.1.55). Genes: kdsA (BN873_630006, W6ME01)
  D-arabinose 5-phosphate + phosphoenolpyruvate + H2O = 3-deoxy-alpha-D-manno-2-octulosonate-8-phosphate + phosphate [RHEA:14053]

Pathway: 3-deoxy-D-manno-octulosonate biosynthesis (carbohydrate biosynthesis) in Candidatus Competibacter denitrificans Run_A_D11.
